Organism: Halococcus salifodinae DSM 8989. Proteins placed by automatic annotation (unreviewed entries).

Other members. Genes: C450_15288 (M0N095)

Pathway: protein glycosylation (protein modification) in Halococcus salifodinae DSM 8989.
